MapMan bin: RNA biosynthesis > RNA polymerase II-dependent transcription > transcription initiation > TFIIe basal transcription factor heterodimer
Species: Eucalyptus grandis
Database: MapMan bin assignment (PLAZA 5.0)
Identifier: 15.3.3.3
Parent bin: RNA biosynthesis > RNA polymerase II-dependent transcription > transcription initiation
Child terms with annotated genes: RNA biosynthesis > RNA polymerase II-dependent transcription > transcription initiation > TFIIe basal transcription factor heterodimer > subunit alpha (1); RNA biosynthesis > RNA polymerase II-dependent transcription > transcription initiation > TFIIe basal transcription factor heterodimer > subunit beta (3)

RNA biosynthesis > RNA polymerase II-dependent transcription > transcription initiation > TFIIe basal transcription factor heterodimer > subunit alpha (1):
LOC104421424

RNA biosynthesis > RNA polymerase II-dependent transcription > transcription initiation > TFIIe basal transcription factor heterodimer > subunit beta (3):
- Eucgr.L03418
- Eucgr.J02343
- LOC104441779 (general transcription factor IIE subunit 2)
